Pathway: Parathyroid hormone synthesis, secretion and action - Panthera leo (lion)
KEGG pathway plez04928
Organism: Panthera leo (lion) (Eukaryotes > Animals > Mammals > Carnivora)
Derived from the reference map by orthology, which does not show that the pathway is active here.
Class: Organismal Systems > Endocrine system

Parathyroid hormone (PTH) is a key regulator of calcium and phosphorus homeostasis. The principal regulators of PTH secretion are extracellular ionized calcium (Ca2+) and 1,25-dihydroxyvitamin D (1,25(OH)2D3). Under conditions of dietary Ca restriction, a decrement in serum Ca concentration induces release of PTH from the parathyroid gland. PTH acts on bone and kidney to stimulate bone turnover, increase the circulating levels of 1,25(OH)2D3 and calcium and inhibit the reabsorption of phosphate from the glomerular filtrate. This hormone exerts its actions via binding to the PTH/PTH-related peptide receptor (PTH1R). PTH1R primarily activates two sub-types of heterotrimeric Gproteins: Gs and Gq , which in turn regulate the activity of adenylyl cyclases and phospholipase C (PLC) that control the flow of cAMP/PKA and IP/PKC signaling cascades, respectively.

## Interactions and regulation (reference wiring, genes placed by orthology)
* Key: -> activation, -| inhibition, => induced expression, =| repressed expression, --- binding, -+- dissociation, ..> indirect effect, -/- lost interaction, ... state change.
* Calcium cation -> CASR
* CASR -> GNAI1/GNAI2/GNAI3; GNAQ/GNA11
* GNAI1/GNAI2/GNAI3 -| ADCY1 group (ADCY1, ADCY2, ADCY3, ADCY4, ADCY5, ADCY6, ADCY7, ADCY8, ADCY9)
* ADCY1 group -> 3',5'-Cyclic AMP
* GNAQ/GNA11 -> PLCB3 group (PLCB3, PLCB1, PLCB4, PLCB2)
* PLCB3 group -> D-myo-Inositol 1,4,5-trisphosphate
* D-myo-Inositol 1,4,5-trisphosphate -> ITPR1/ITPR2/ITPR3
* GCM2/GCM1 => PTH
* SP1 => PTH
* FGF23 -> FGFR1
* FGFR1 --- KL
* Calcitriol -> VDR
* VDR =| PTH
* MAPK1/MAPK3 -> EGR1
* EGR1 =| PTH
* the complex of FGFR1 + KL -> MAPK1/MAPK3 (indirect effect)
* MAPK1/MAPK3 -> SGK1 (phosphorylation)
* MAPK1/MAPK3 -| 122223653 [CYP27B1] (indirect effect)
* MAPK1/MAPK3 -> 122214872 [CYP24A1] (indirect effect)
* SGK1 -> WNK2/WNK4/WNK1; NHERF1 (phosphorylation)
* WNK2/WNK4/WNK1 -> STK39/OXSR1 (phosphorylation)
* STK39/OXSR1 -> SLC12A3 (phosphorylation)
* Calcium cation -> PRKCA/PRKCB/PRKCG
* PRKCA/PRKCB/PRKCG -> NHERF1 (phosphorylation)
* PTH -> PTH1R
* PTH1R -> ARRB1/ARRB2; GNAQ/GNA11; GNAS/122215360 [GNAS]; GNA12/GNA13; GNAI1/GNAI2/GNAI3
* PLCB3 group -> Diacylglycerol
* Diacylglycerol -> PRKCA/PRKCB/PRKCG
* GNA12/GNA13 -> ARHGEF1/ARHGEF11
* ARHGEF1/ARHGEF11 -> RHOA
* RHOA -> PLD2/PLD1
* GNAS/122215360 [GNAS] -> ADCY1 group
* 3',5'-Cyclic AMP -> PRKACA/PRKACB
* PRKACA/PRKACB -> 122223653 [CYP27B1] (indirect effect)
* PRKACA/PRKACB -| 122214872 [CYP24A1]; MEF2A/MEF2C (indirect effect)
* PRKACA/PRKACB -> NHERF1; NACA/122224715 [EGD2]; CREB1 group (CREB1, ATF2, CREB3L1, CREB3, CREB3L4, CREB3L2, CREB3L3, ATF4, CREB5, ATF6B); RUNX2 (phosphorylation)
* PRKACA/PRKACB => NR4A2 (indirect effect)
* NR4A2 => FGF23
* MEF2A/MEF2C => SOST
* RUNX2 => MMP13
* CREB1 group => TNFSF11; BCL2; CDKN1A; FOS
* ARRB1/ARRB2 -> BRAF/RAF1
* BRAF/RAF1 -> MAP2K1 (phosphorylation)
* MAP2K1 -> MAPK1/MAPK3 (phosphorylation)
* GNAI1/GNAI2/GNAI3 -> MMP14 group (MMP14, MMP15, MMP16, MMP17, MMP24, MMP25)
* MMP14 group -> HBEGF
* HBEGF -> EGFR
* EGFR -> MAPK1/MAPK3 (indirect effect)
* the complex of NACA/122224715 [EGD2] + JUND => BGLAP; LRP5/LRP6
* FOS --- RUNX2

## Genes
* PLD2 (122206754): phospholipase D1/2 [K01115; EC 3.1.4.4]
* PLD1 (122229762): phospholipase D1/2 [K01115; EC 3.1.4.4]
* BCL2 (122203672): apoptosis regulator Bcl-2 [K02161]
* PRKCA (122207303): classical protein kinase C alpha type [K02677; EC 2.7.11.13]
* LRP5 (122199601): low density lipoprotein receptor-related protein 5/6 [K03068]
* LRP6 (122224250): low density lipoprotein receptor-related protein 5/6 [K03068]
* 122224715: nascent polypeptide-associated complex subunit alpha [K03626]
* NACA (122224719): nascent polypeptide-associated complex subunit alpha [K03626]
* PRKACA (122214051): protein kinase A [K04345; EC 2.7.11.11]
* PRKACB (122227724): protein kinase A [K04345; EC 2.7.11.11]
* GNA12 (122209427): guanine nucleotide-binding protein subunit alpha-12 [K04346]
* EGFR (122205603): epidermal growth factor receptor [K04361; EC 2.7.10.1]
* FGFR1 (122217613): fibroblast growth factor receptor 1 [K04362; EC 2.7.10.1]
* BRAF (122212673): B-Raf proto-oncogene serine/threonine-protein kinase [K04365; EC 2.7.11.1]
* RAF1 (122203952): RAF proto-oncogene serine/threonine-protein kinase [K04366; EC 2.7.11.1]
* MAP2K1 (122221892): mitogen-activated protein kinase kinase 1 [K04368; EC 2.7.12.2]
* MAPK1 (122203763): mitogen-activated protein kinase 1/3 [K04371; EC 2.7.11.24]
* MAPK3 (122209715): mitogen-activated protein kinase 1/3 [K04371; EC 2.7.11.24]
* ATF4 (122225150): cyclic AMP-dependent transcription factor ATF-4 [K04374]
* FOS (122222954): proto-oncogene protein c-fos [K04379]
* ARRB1 (122200840): beta-arrestin [K04439]
* ARRB2 (122206514): beta-arrestin [K04439]
* JUND (122214176): transcription factor jun-D [K04449]
* ATF2 (122226271): cyclic AMP-dependent transcription factor ATF-2 [K04450]
* MEF2C (122222476): MADS-box transcription enhancer factor 2C [K04454]
* RHOA (122214341): Ras homolog gene family, member A [K04513]
* PTH1R (122214270): parathyroid hormone receptor 1 [K04585]
* CASR (122198628): calcium-sensing receptor [K04612]
* GNAI1 (122206866): guanine nucleotide-binding protein G(i) subunit alpha [K04630]
* GNAI2 (122214373): guanine nucleotide-binding protein G(i) subunit alpha [K04630]
* GNAI3 (122228292): guanine nucleotide-binding protein G(i) subunit alpha [K04630]
* GNAS (122215356): guanine nucleotide-binding protein G(s) subunit alpha [K04632]
* 122215360: guanine nucleotide-binding protein G(s) subunit alpha [K04632]
* GNAQ (122204407): guanine nucleotide-binding protein G(q) subunit alpha [K04634]
* GNA11 (122213746): guanine nucleotide-binding protein subunit alpha-11 [K04635]
* GNA13 (122205798): guanine nucleotide-binding protein subunit alpha-13 [K04639]
* SP1 (122224615): transcription factor Sp1 [K04684]
* ITPR1 (122214597): inositol 1,4,5-triphosphate receptor type 1 [K04958]
* ITPR2 (122224364): inositol 1,4,5-triphosphate receptor type 2 [K04959]
* ITPR3 (122219786): inositol 1,4,5-triphosphate receptor type 3 [K04960]
* PTH (122201024): parathyroid hormone [K05261]
* TNFSF11 (122212912): tumor necrosis factor ligand superfamily member 11 [K05473]
* PLCB3 (122200177): phosphatidylinositol phospholipase C, beta [K05858; EC 3.1.4.11]
* PLCB1 (122215803): phosphatidylinositol phospholipase C, beta [K05858; EC 3.1.4.11]
* PLCB4 (122215806): phosphatidylinositol phospholipase C, beta [K05858; EC 3.1.4.11]
* PLCB2 (122222194): phosphatidylinositol phospholipase C, beta [K05858; EC 3.1.4.11]
* CREB1 (122226550): cyclic AMP-responsive element-binding protein 1 [K05870]
* CDKN1A (122219837): cyclin-dependent kinase inhibitor 1A [K06625]
* 122214872: vitamin D3 24-hydroxylase [K07436; EC 1.14.15.16]
* 122223653: calcidiol 1-monooxygenase (25-hydroxyvitamin D3 1alpha-hydroxylase) [K07438; EC 1.14.15.18]
* MMP14 (122222328): matrix metalloproteinase-14 (membrane-inserted) [K07763; EC 3.4.24.80]
* MMP13 (122199914): matrix metalloproteinase-13 (collagenase 3) [K07994; EC 3.4.24.-]
* MMP15 (122207866): matrix metalloproteinase-15 (membrane-inserted) [K07995; EC 3.4.24.-]
* MMP16 (122210720): matrix metalloproteinase-16 (membrane-inserted) [K07996; EC 3.4.24.-]
* MMP17 (122203892): matrix metalloproteinase-17 (membrane-inserted) [K07997; EC 3.4.24.-]
* MMP24 (122215622): matrix metalloproteinase-24 (membrane-inserted) [K08002; EC 3.4.24.-]
* MMP25 (122209567): matrix metalloproteinase-25 (membrane-inserted) [K08003; EC 3.4.24.-]
* ADCY1 (122205274): adenylate cyclase 1 [K08041; EC 4.6.1.1]
* ADCY2 (122228354): adenylate cyclase 2 [K08042; EC 4.6.1.1]
* ADCY3 (122216552): adenylate cyclase 3 [K08043; EC 4.6.1.1]
* ADCY4 (122222398): adenylate cyclase 4 [K08044; EC 4.6.1.1]
* ADCY5 (122198936): adenylate cyclase 5 [K08045; EC 4.6.1.1]
* ADCY6 (122224489): adenylate cyclase 6 [K08046; EC 4.6.1.1]
* ADCY7 (122207782): adenylate cyclase 7 [K08047; EC 4.6.1.1]
* ADCY8 (122210738): adenylate cyclase 8 [K08048; EC 4.6.1.1]
* ADCY9 (122210318): adenylate cyclase 9 [K08049; EC 4.6.1.1]
* HBEGF (122200451): heparin-binding EGF-like growth factor [K08523]
* RXRA (122205286): retinoid X receptor alpha [K08524]
* RXRB (122219759): retinoid X receptor beta [K08525]
* RXRG (122212001): retinoid X receptor gamma [K08526]
* VDR (122224474): vitamin D3 receptor [K08539]
* NR4A2 (122226140): nuclear receptor subfamily 4 group A member 2 [K08558]
* STK39 (122226199): serine/threonine-protein kinase OSR1/STK39 [K08835; EC 2.7.11.1]
* OXSR1 (122230156): serine/threonine-protein kinase OSR1/STK39 [K08835; EC 2.7.11.1]
* WNK2 (122204704): WNK lysine deficient protein kinase [K08867; EC 2.7.11.1]
* WNK4 (122206646): WNK lysine deficient protein kinase [K08867; EC 2.7.11.1]
* WNK1 (122224087): WNK lysine deficient protein kinase [K08867; EC 2.7.11.1]
* CREB5 (122209186): cyclic AMP-responsive element-binding protein 5 [K09047]
* CREB3L1 (122200155): cyclic AMP-responsive element-binding protein 3 [K09048]
* CREB3 (122204981): cyclic AMP-responsive element-binding protein 3 [K09048]
* CREB3L4 (122211899): cyclic AMP-responsive element-binding protein 3 [K09048]
* CREB3L2 (122212132): cyclic AMP-responsive element-binding protein 3 [K09048]
* CREB3L3 (122213267): cyclic AMP-responsive element-binding protein 3 [K09048]
* ATF6B (122219725): cyclic AMP-dependent transcription factor ATF-6 beta [K09049]
* EGR1 (122218234): early growth response protein 1 [K09203]
* MEF2A (122221678): MADS-box transcription enhancer factor 2A [K09260]
* RUNX2 (122219978): runt-related transcription factor 2 [K09278]
* ARHGEF1 (122207921): Rho guanine nucleotide exchange factor 1 [K12330]
* ARHGEF11 (122212458): Rho guanine nucleotide exchange factor 11 [K12331]
* 122213954: cAMP-specific phosphodiesterase 4 [K13293; EC 3.1.4.53]
* PDE4C (122214175): cAMP-specific phosphodiesterase 4 [K13293; EC 3.1.4.53]
* PDE4D (122220261): cAMP-specific phosphodiesterase 4 [K13293; EC 3.1.4.53]
* PDE4B (122227491): cAMP-specific phosphodiesterase 4 [K13293; EC 3.1.4.53]
* SGK1 (122220400): serum/glucocorticoid-regulated kinase 1 [K13302; EC 2.7.11.1]
* NHERF1 (122205950): sodium/hydrogen exchange regulatory cofactor NHE-RF1 [K13365]
* SLC12A3 (122208071): solute carrier family 12 (sodium/chloride transporter), member 3 [K14426]
* KL (122226760): klotho [K14756; EC 3.2.1.31]
* SOST (122207298): sclerostin [K16834]
* PRKCB (122209806): classical protein kinase C beta type [K19662; EC 2.7.11.13]
* PRKCG (122208515): classical protein kinase C gamma type [K19663; EC 2.7.11.13]
* GCM2 (122218952): chorion-specific transcription factor GCM [K21598]
* GCM1 (122219046): chorion-specific transcription factor GCM [K21598]
* FGF23 (122225538): fibroblast growth factor 23 [K22428]
* BGLAP (122211992): osteocalcin [K22609]
